Organism: Sphingomonas mucosissima. Proteins placed by automatic annotation (unreviewed entries).

Sub-pathway: sulfite from sulfate
Step 1 of 3: sulfate adenylyltransferase (EC 2.7.7.4). Genes: cysD (SPMU_26990, A0A245ZHE9)
  sulfate + ATP + H(+) = adenosine 5'-phosphosulfate + diphosphate [RHEA:18133]
Step 1 of 3: sulfate adenylyltransferase (EC 2.7.7.4); adenylyl-sulfate kinase (EC 2.7.1.25). Genes: cysNC (SPMU_26980, A0A245ZHF0)
  sulfate + ATP + H(+) = adenosine 5'-phosphosulfate + diphosphate [RHEA:18133]
  adenosine 5'-phosphosulfate + ATP = 3'-phosphoadenylyl sulfate + ADP + H(+) [RHEA:24152]

Pathway: hydrogen sulfide biosynthesis (sulfur metabolism) in Sphingomonas mucosissima.
